UMP biosynthesis via de novo pathway in Halococcus thailandensis JCM 13552

Class: Pyrimidine metabolism. Proteins placed by automatic annotation (unreviewed entries).

Sub-pathway: (S)-dihydroorotate from bicarbonate
Step 1 of 3: carbamoyl-phosphate synthase (glutamine-hydrolyzing) (EC 6.3.5.5); glutaminase (EC 3.5.1.2). Genes: carA (C451_13391, M0N1A4)
  hydrogencarbonate + L-glutamine + 2 ATP + H2O = carbamoyl phosphate + L-glutamate + 2 ADP + phosphate + 2 H(+) [RHEA:18633]
  L-glutamine + H2O = L-glutamate + NH4(+) [RHEA:15889]
Step 1 of 3: carbamoyl-phosphate synthase (glutamine-hydrolyzing) (EC 6.3.5.5); carbamoyl-phosphate synthase (ammonia) (EC 6.3.4.16). Genes: carB (C451_13381, M0N4X6)
  hydrogencarbonate + L-glutamine + 2 ATP + H2O = carbamoyl phosphate + L-glutamate + 2 ADP + phosphate + 2 H(+) [RHEA:18633]
  hydrogencarbonate + NH4(+) + 2 ATP = carbamoyl phosphate + 2 ADP + phosphate + 2 H(+) [RHEA:18029]
Step 2 of 3: aspartate carbamoyltransferase (EC 2.1.3.2). Genes: pyrB (C451_17680, M0MYF7)
  carbamoyl phosphate + L-aspartate = N-carbamoyl-L-aspartate + phosphate + H(+) [RHEA:20013]
Step 3 of 3: dihydroorotase (EC 3.5.2.3). Genes: pyrC (C451_11618, M0N484)
  (S)-dihydroorotate + H2O = N-carbamoyl-L-aspartate + H(+) [RHEA:24296]

Sub-pathway: orotate from (S)-dihydroorotate (quinone route)
Step 1 of 1: dihydroorotate dehydrogenase (quinone) (EC 1.3.5.2). Genes: pyrD (C451_11420, M0N551)
  (S)-dihydroorotate + a quinone = orotate + a quinol [RHEA:30187]

Sub-pathway: UMP from orotate
Step 1 of 2: orotate phosphoribosyltransferase (EC 2.4.2.10). Genes: pyrE (C451_20175, M0MT98), pyrE (C451_07922, M0NBY1)
  orotidine 5'-phosphate + diphosphate = orotate + 5-phospho-alpha-D-ribose 1-diphosphate [RHEA:10380]
Step 2 of 2: orotidine-5'-phosphate decarboxylase (EC 4.1.1.23). Genes: C451_12924 (M0N4M9)
  orotidine 5'-phosphate + H(+) = UMP + CO2 [RHEA:11596]
